Organism: Clostridium homopropionicum DSM 5847. Proteins placed by automatic annotation (unreviewed entries).

Sub-pathway: (R)-pantoate from 3-methyl-2-oxobutanoate
Step 1 of 2: 3-methyl-2-oxobutanoate hydroxymethyltransferase (EC 2.1.2.11). Genes: panB (CLHOM_20350, A0A0L6ZAE0)
  (6R)-5,10-methylene-5,6,7,8-tetrahydrofolate + 3-methyl-2-oxobutanoate + H2O = 2-dehydropantoate + (6S)-5,6,7,8-tetrahydrofolate [RHEA:11824]
Step 2 of 2: 2-dehydropantoate 2-reductase (EC 1.1.1.169). Genes: panE (CLHOM_15700, A0A0L6ZAK7)
  (R)-pantoate + NADP(+) = 2-dehydropantoate + NADPH + H(+) [RHEA:16233]

Sub-pathway: beta-alanine from L-aspartate
Step 1 of 1: aspartate 1-decarboxylase (EC 4.1.1.11). Genes: panD (CLHOM_20330, A0A0L6ZAX4)
  L-aspartate + H(+) = beta-alanine + CO2 [RHEA:19497]

Sub-pathway: (R)-pantothenate from (R)-pantoate and beta-alanine
Step 1 of 1: pantoate--beta-alanine ligase (AMP-forming) (EC 6.3.2.1). Genes: panC (CLHOM_20340, A0A0L6ZAE4)
  (R)-pantoate + beta-alanine + ATP = (R)-pantothenate + AMP + diphosphate + H(+) [RHEA:10912]

Pathway: (R)-pantothenate biosynthesis (cofactor biosynthesis) in Clostridium homopropionicum DSM 5847.
